Organism: Leifsonia naganoensis. Proteins placed by automatic annotation (unreviewed entries).

Member: phosphoenolpyruvate carboxykinase (GTP) (EC 4.1.1.32). Genes: pckG (HNR14_000713, A0A853DI34)
  oxaloacetate + GTP = phosphoenolpyruvate + GDP + CO2 [RHEA:10388]
Member: fructose-bisphosphatase (EC 3.1.3.11). Genes: HNR14_003138 (A0A853DSR9)
  beta-D-fructose 1,6-bisphosphate + H2O = beta-D-fructose 6-phosphate + phosphate [RHEA:11064]
Member: triose-phosphate isomerase (EC 5.3.1.1). Genes: HNR14_003165 (A0A853DW29), tpiA (HNR14_003551, A0A853DYE6)
  D-glyceraldehyde 3-phosphate = dihydroxyacetone phosphate [RHEA:18585]
Member: pyruvate carboxylase (EC 6.4.1.1). Genes: HNR14_003315 (A0A853DWC9)
  hydrogencarbonate + pyruvate + ATP = oxaloacetate + ADP + phosphate + H(+) [RHEA:20844]

Pathway: gluconeogenesis (carbohydrate biosynthesis) in Leifsonia naganoensis.
